Pathway: Riboflavin metabolism - Orrella dioscoreae
KEGG pathway odi00740
Organism: Orrella dioscoreae (Prokaryotes > Bacteria > Betaproteobacteria > Orrella)
Projected from a reference pathway through KEGG orthologs, so not all of it need apply to this organism.
Class: Metabolism > Metabolism of cofactors and vitamins

[Riboflavin biosynthesis, plants and bacteria, GTP => riboflavin/FMN/FAD (module M00125, partly present)]
Step 1: GTP => 2,5-Diamino-6-(5-phospho-D-ribosylamino)pyrimidin-4(3H)-one. GTP + 4 H2O <=> Formate + 2,5-Diamino-6-(5-phospho-D-ribosylamino)pyrimidin-4(3H)-one + 2 Orthophosphate (R00425, EC 3.5.4.25). Catalysed by GTP cyclohydrolase II: ODI_R2310; 3,4-dihydroxy 2-butanone 4-phosphate synthase / GTP cyclohydrolase II: ODI_R3665.
Step 2: 2,5-Diamino-6-(5-phospho-D-ribosylamino)pyrimidin-4(3H)-one => 5-Amino-6-(5'-phosphoribosylamino)uracil. 2,5-Diamino-6-(5-phospho-D-ribosylamino)pyrimidin-4(3H)-one + H2O <=> 5-Amino-6-(5'-phosphoribosylamino)uracil + Ammonia (R03459, EC 3.5.4.26). Catalysed by diaminohydroxyphosphoribosylaminopyrimidine deaminase / 5-amino-6-(5-phosphoribosylamino)uracil reductase: ODI_R0724.
Step 3: 5-Amino-6-(5'-phosphoribosylamino)uracil => 5-Amino-6-(5'-phospho-D-ribitylamino)uracil. 5-Amino-6-(5'-phospho-D-ribitylamino)uracil + NADP+ <=> 5-Amino-6-(5'-phosphoribosylamino)uracil + NADPH + H+ (R03458, EC 1.1.1.193). Catalysed by diaminohydroxyphosphoribosylaminopyrimidine deaminase / 5-amino-6-(5-phosphoribosylamino)uracil reductase: ODI_R0724.
Step 4: 5-Amino-6-(5'-phospho-D-ribitylamino)uracil => 5-Amino-6-(1-D-ribitylamino)uracil. Reaction R07280. No gene is listed for this step.
Step 5: New starting compound: D-Ribulose 5-phosphate => L-3,4-Dihydroxybutan-2-one 4-phosphate. D-Ribulose 5-phosphate <=> L-3,4-Dihydroxybutan-2-one 4-phosphate + Formate (R07281, EC 4.1.99.12). Catalysed by 3,4-dihydroxy 2-butanone 4-phosphate synthase: ODI_R0017; 3,4-dihydroxy 2-butanone 4-phosphate synthase / GTP cyclohydrolase II: ODI_R3665.
Step 6: 5-Amino-6-(1-D-ribitylamino)uracil + L-3,4-Dihydroxybutan-2-one 4-phosphate => 6,7-Dimethyl-8-(D-ribityl)lumazine. 5-Amino-6-(1-D-ribitylamino)uracil + L-3,4-Dihydroxybutan-2-one 4-phosphate <=> 6,7-Dimethyl-8-(D-ribityl)lumazine + 2 H2O + Orthophosphate (R04457, EC 2.5.1.78). Catalysed by 6,7-dimethyl-8-ribityllumazine synthase: ODI_R3664.
Step 7: 6,7-Dimethyl-8-(D-ribityl)lumazine => Riboflavin. 2 6,7-Dimethyl-8-(D-ribityl)lumazine <=> Riboflavin + 5-Amino-6-(1-D-ribitylamino)uracil (R00066, EC 2.5.1.9). Catalysed by riboflavin synthase: ODI_R0725.
Step 8: Riboflavin => FMN. ATP + Riboflavin <=> ADP + FMN (R00549, EC 2.7.1.26). Catalysed by riboflavin kinase / FMN adenylyltransferase: ODI_R1809.
Step 9: FMN => FAD. ATP + FMN <=> Diphosphate + FAD (R00161, EC 2.7.7.2). Catalysed by riboflavin kinase / FMN adenylyltransferase: ODI_R1809.

[Further reactions]
Dimethylallyl phosphate + Reduced FMN => Prenylated FMNH2. Dimethylallyl phosphate + Reduced FMN <=> Prenylated FMNH2 + Orthophosphate (R11225, EC 2.5.1.129). Catalysed by flavin prenyltransferase: ODI_R4148.
FMN => Reduced FMN. Reduced FMN + NADP+ <=> FMN + NADPH + H+ (R05706, EC 1.5.1.38). Catalysed by FMN reductase: ODI_R2169, ODI_R2938.
Dimethylallyl diphosphate => Dimethylallyl phosphate. Dimethylallyl diphosphate + H2O <=> Dimethylallyl phosphate + Orthophosphate (R12896, EC 3.6.1.-). Catalysed by ADP-ribose diphosphatase: ODI_R1041.

[Compounds on the reference map, across all species]
FAD; GTP; FMN; D-Ribulose 5-phosphate; Dimethylallyl diphosphate; Riboflavin; Ribitol; Reduced riboflavin; 5-Amino-6-(5'-phosphoribosylamino)uracil; 2,5-Diamino-6-(5-phospho-D-ribosylamino)pyrimidin-4(3H)-one; FADH2; Prenol; Lumichrome; Reduced FMN; Dimethylbenzimidazole; 6,7-Dimethyl-8-(D-ribityl)lumazine; 5-Amino-6-(5'-phospho-D-ribitylamino)uracil; 5-Amino-6-(1-D-ribitylamino)uracil; 7-Hydroxy-6-methyl-8-ribityllumazine; L-3,4-Dihydroxybutan-2-one 4-phosphate; 2-Amino-5-formylamino-6-(5-phospho-D-ribosylamino)pyrimidin-4(3H)-one; 2,5-Diamino-6-(5-phospho-D-ribitylamino)pyrimidin-4(3H)-one; Dimethylallyl phosphate; Prenylated FMNH2

[Related pathways]
Pentose phosphate pathway; Pentose and glucuronate interconversions; Purine metabolism; Porphyrin metabolism; Terpenoid backbone biosynthesis
